Organism: Lactobacillus ultunensis DSM 16047. Proteins placed by automatic annotation (unreviewed entries).

Other members. Genes: lspA (HMPREF0548_0029, C2EK33)

Pathway: lipoprotein biosynthesis (signal peptide cleavage) (protein modification) in Lactobacillus ultunensis DSM 16047.
